Organism: Cucumis sativus
Source: MapMan bin assignment (MapMan store resource 536)

Genes assigned to this bin (3):
- csav3_1g034500
- csav3_6g016650
- csav3_7g009940

MapMan bin: Multi-process regulation > circadian clock system > evening element regulation > Evening Complex (EC) > component LUX
Identifier: 27.1.6.3.1
Parent bin: Multi-process regulation > circadian clock system > evening element regulation > Evening Complex (EC)
